Molybdopterin biosynthesis in Pedobacter kyungheensis

Class: Cofactor biosynthesis. Proteins placed by automatic annotation (unreviewed entries).

Member: molybdopterin adenylyltransferase (EC 2.7.7.75). Genes: OC25_17270 (A0A0C1FX06)
  molybdopterin + ATP + H(+) = adenylyl-molybdopterin + diphosphate [RHEA:31331]
Member: molybdopterin molybdotransferase (EC 2.10.1.1). Genes: OC25_17240 (A0A0C1FKQ1)
  adenylyl-molybdopterin + molybdate = Mo-molybdopterin + AMP + H(+) [RHEA:35047]
Member: GTP 3',8-cyclase (EC 4.1.99.22). Genes: OC25_17235 (A0A0C1FHE4)
  GTP + AH2 + S-adenosyl-L-methionine = (8S)-3',8-cyclo-7,8-dihydroguanosine 5'-triphosphate + 5'-deoxyadenosine + L-methionine + A + H(+) [RHEA:49576]
